A KEGG organism pathway
Organism: Deefgea tanakiae (Prokaryotes > Bacteria > Betaproteobacteria > Deefgea)
Derived from the reference map by orthology, which does not show that the pathway is active here.

Interactions and regulation (reference wiring, genes placed by orthology)
blaOXA inhibits beta-Lactam antibiotics.
beta-Lactam antibiotics inhibits K4H28_11120 [mrcA], mrdA, K4H28_16350 [ftsI] and the complex of K4H28_06240 [acrB] + K4H28_06245 [acrA] + K4H28_00365 [tolC]/K4H28_06235 [oprM].
beta-Lactam antibiotics indirectly activates K4H28_15445 [ampG].
K4H28_15445 [ampG] indirectly activates K4H28_01555 [nagZ].

Genes
K4H28_15445: MFS transporter [K08218]
K4H28_01555: hypothetical protein [K01207; EC 3.2.1.52]
K4H28_06245: efflux RND transporter periplasmic adaptor subunit [K03585]
K4H28_06240: multidrug efflux RND transporter permease subunit [K18138]
K4H28_06235: efflux transporter outer membrane subunit [K18139]
K4H28_00365: TolC family outer membrane protein [K12340]
K4H28_11120: penicillin-binding protein 1A [K05366; EC 2.4.99.28, 3.4.16.4]
mrdA (K4H28_12770): penicillin-binding protein 2 [K05515; EC 3.4.16.4]
K4H28_16350: penicillin-binding protein 2 [K03587; EC 3.4.16.4]
blaOXA (K4H28_15090): class D beta-lactamase [K17838; EC 3.5.2.6]

Name of this pathway: beta-Lactam resistance - Deefgea tanakiae
KEGG pathway dtk01501
Class: Human Diseases > Drug resistance: antimicrobial
